A KEGG organism pathway
Organism: Sphingomonas lacunae (Prokaryotes > Bacteria > Alphaproteobacteria > Sphingomonas)
The steps and any description are KEGG's general ones. This genome's genes are matched to them by orthology.

[Reaction sequence 1]
1) L-Glutamate => L-Glutamyl 5-phosphate. ATP + L-Glutamate <=> ADP + L-Glutamyl 5-phosphate (R00239, EC 2.7.2.11). Catalysed by glutamate 5-kinase: GV829_02080.
2) L-Glutamyl 5-phosphate => L-Glutamate 5-semialdehyde. L-Glutamate 5-semialdehyde + Orthophosphate + NADP+ <=> L-Glutamyl 5-phosphate + NADPH + H+ (R03313, EC 1.2.1.41). Catalysed by glutamate-5-semialdehyde dehydrogenase: GV829_07120.
3) L-Glutamate 5-semialdehyde <=> (S)-1-Pyrroline-5-carboxylate. L-Glutamate 5-semialdehyde <=> (S)-1-Pyrroline-5-carboxylate + H2O (R03314). Non-enzymatic.
4) (S)-1-Pyrroline-5-carboxylate <=> L-Proline. L-Proline + NADP+ <=> (S)-1-Pyrroline-5-carboxylate + NADPH + H+ (R01251, EC 1.5.1.2). Catalysed by pyrroline-5-carboxylate reductase: GV829_02955.

[Reaction sequence 2]
1) L-Proline => (S)-1-Pyrroline-5-carboxylate. L-Proline + Quinone <=> (S)-1-Pyrroline-5-carboxylate + Hydroquinone (R01253, EC 1.5.5.2). Catalysed by RHH-type transcriptional regulator, proline utilization regulon repressor / proline dehydrogenase / delta 1-pyrroline-5-carboxylate dehydrogenase: putA (GV829_04280).
2) (S)-1-Pyrroline-5-carboxylate <=> L-Glutamate 5-semialdehyde. L-Glutamate 5-semialdehyde <=> (S)-1-Pyrroline-5-carboxylate + H2O (R03314). Non-enzymatic.
3) L-Glutamate 5-semialdehyde => L-Glutamate. L-Glutamate 5-semialdehyde + NADP+ + H2O <=> L-Glutamate + NADPH + H+ (R13148, EC 1.2.1.88). Catalysed by RHH-type transcriptional regulator, proline utilization regulon repressor / proline dehydrogenase / delta 1-pyrroline-5-carboxylate dehydrogenase: putA.

[Reaction sequence 3 (genes listed for only part of it)]
1) L-Arginine => N2-Succinyl-L-arginine. Succinyl-CoA + L-Arginine <=> CoA + N2-Succinyl-L-arginine (R00832, EC 2.3.1.109). Catalysed by arginine N-succinyltransferase: GV829_09740.
2) N2-Succinyl-L-arginine => N2-Succinyl-L-ornithine. N2-Succinyl-L-arginine + 2 H2O <=> N2-Succinyl-L-ornithine + CO2 + 2 Ammonia (R04189, EC 3.5.3.23). Catalysed by succinylarginine dihydrolase: GV829_09735.
3) N2-Succinyl-L-ornithine => N-Succinyl-L-glutamate 5-semialdehyde. Reaction R04217. No gene is listed for this step.
4) N-Succinyl-L-glutamate 5-semialdehyde => N-Succinyl-L-glutamate. N-Succinyl-L-glutamate 5-semialdehyde + NAD+ + H2O <=> N-Succinyl-L-glutamate + NADH + H+ (R05049, EC 1.2.1.71). Catalysed by succinylglutamic semialdehyde dehydrogenase: astD (GV829_03265).
5) N-Succinyl-L-glutamate => L-Glutamate. Reaction R00411. No gene is listed for this step.

[Reaction sequence 4 (genes listed for only part of it)]
1) Putrescine => N-Acetylputrescine. Reaction R01156. No gene is listed for this step.
2) N-Acetylputrescine => N4-Acetylaminobutanal. N-Acetylputrescine + H2O + Oxygen <=> N4-Acetylaminobutanal + Ammonia + Hydrogen peroxide (R04025, EC 1.4.3.4). Catalysed by monoamine oxidase: GV829_08260.
3) N4-Acetylaminobutanal => 4-Acetamidobutanoate. N4-Acetylaminobutanal + NAD+ + H2O <=> 4-Acetamidobutanoate + NADH + H+ (R05050, EC 1.2.1.3). Catalysed by aldehyde dehydrogenase (NAD+): GV829_02460, GV829_04740.
4) 4-Acetamidobutanoate => 4-Aminobutanoate. Reaction R01987. No gene is listed for this step.

[Further reactions]
  (S)-1-Pyrroline-5-carboxylate <=> L-Proline. L-Proline + NAD+ <=> (S)-1-Pyrroline-5-carboxylate + NADH + H+ (R01248, EC 1.5.1.2). Catalysed by pyrroline-5-carboxylate reductase: GV829_02955.
  L-Ornithine => Putrescine. L-Ornithine <=> Putrescine + CO2 (R00670, EC 4.1.1.17). Catalysed by ornithine decarboxylase: GV829_12020.
  4-Guanidinobutanamide => 4-Guanidinobutanoate. 4-Guanidinobutanamide + H2O <=> 4-Guanidinobutanoate + Ammonia (R03180, EC 3.5.1.4). Catalysed by amidase: GV829_09970, GV829_01770.
  Agmatine => N-Carbamoylputrescine. Agmatine + H2O <=> N-Carbamoylputrescine + Ammonia (R01416, EC 3.5.3.12). Catalysed by agmatine deiminase: GV829_09770.
  N-Carbamoylputrescine => Putrescine. N-Carbamoylputrescine + H2O <=> Putrescine + CO2 + Ammonia (R01152, EC 3.5.1.53). Catalysed by N-carbamoylputrescine amidase: aguB (GV829_14200).
  4-Aminobutyraldehyde => 4-Aminobutanoate. 4-Aminobutyraldehyde + NADP+ + H2O <=> 4-Aminobutanoate + NADPH + H+ (R01986, EC 1.2.1.3). Catalysed by aldehyde dehydrogenase (NAD+): GV829_02460, GV829_04740.
  4-Aminobutyraldehyde => 4-Aminobutanoate. 4-Aminobutyraldehyde + NAD+ + H2O <=> 4-Aminobutanoate + NADH + H+ (R02549, EC 1.2.1.3). Catalysed by aldehyde dehydrogenase (NAD+): GV829_02460, GV829_04740.
  Carboxyspermidine => Spermidine. Carboxyspermidine <=> Spermidine + CO2 (R09081, EC 4.1.1.96). Catalysed by carboxynorspermidine decarboxylase: GV829_12025.
  N-Methylhydantoin <=> N-Carbamoylsarcosine. ATP + N-Methylhydantoin + 2 H2O <=> ADP + Orthophosphate + N-Carbamoylsarcosine (R03187, EC 3.5.2.14). Catalysed by N-methylhydantoinase A: GV829_00165; N-methylhydantoinase B: GV829_00170.
  L-Glutamate 5-semialdehyde => L-Glutamate. L-Glutamate 5-semialdehyde + NAD+ + H2O <=> L-Glutamate + NADH + H+ (R00245, EC 1.2.1.88). Catalysed by RHH-type transcriptional regulator, proline utilization regulon repressor / proline dehydrogenase / delta 1-pyrroline-5-carboxylate dehydrogenase: putA.
  (S)-1-Pyrroline-5-carboxylate => L-Glutamate. (S)-1-Pyrroline-5-carboxylate + NAD+ + 2 H2O <=> L-Glutamate + NADH + H+ (R00707, EC 1.2.1.88). Catalysed by RHH-type transcriptional regulator, proline utilization regulon repressor / proline dehydrogenase / delta 1-pyrroline-5-carboxylate dehydrogenase: putA.
  L-Proline => Hydroxyproline. L-Proline + 2-Oxoglutarate + Oxygen <=> Hydroxyproline + Succinate + CO2 (R01252, EC 1.14.11.2). Catalysed by prolyl 4-hydroxylase: GV829_12825.
  L-1-Pyrroline-3-hydroxy-5-carboxylate => Hydroxyproline. Hydroxyproline + NAD+ <=> L-1-Pyrroline-3-hydroxy-5-carboxylate + NADH + H+ (R03291, EC 1.5.1.2). Catalysed by pyrroline-5-carboxylate reductase: GV829_02955.
  L-1-Pyrroline-3-hydroxy-5-carboxylate => Hydroxyproline. Hydroxyproline + NADP+ <=> L-1-Pyrroline-3-hydroxy-5-carboxylate + NADPH + H+ (R03293, EC 1.5.1.2). Catalysed by pyrroline-5-carboxylate reductase: GV829_02955.
  L-4-Hydroxyglutamate semialdehyde => L-erythro-4-Hydroxyglutamate. L-erythro-4-Hydroxyglutamate + NADH + H+ <=> L-4-Hydroxyglutamate semialdehyde + NAD+ + H2O (R05051, EC 1.2.1.88). Catalysed by RHH-type transcriptional regulator, proline utilization regulon repressor / proline dehydrogenase / delta 1-pyrroline-5-carboxylate dehydrogenase: putA.
  L-erythro-4-Hydroxyglutamate => (4R)-4-Hydroxy-2-oxoglutarate. L-erythro-4-Hydroxyglutamate + 2-Oxoglutarate <=> (4R)-4-Hydroxy-2-oxoglutarate + L-Glutamate (R05052, EC 2.6.1.1). Catalysed by aspartate aminotransferase: GV829_06385.
  L-1-Pyrroline-3-hydroxy-5-carboxylate => L-erythro-4-Hydroxyglutamate. L-1-Pyrroline-3-hydroxy-5-carboxylate + NAD+ + 2 H2O <=> L-erythro-4-Hydroxyglutamate + NADH + H+ (R04444, EC 1.2.1.88). Catalysed by RHH-type transcriptional regulator, proline utilization regulon repressor / proline dehydrogenase / delta 1-pyrroline-5-carboxylate dehydrogenase: putA.
  L-1-Pyrroline-3-hydroxy-5-carboxylate => L-erythro-4-Hydroxyglutamate. L-1-Pyrroline-3-hydroxy-5-carboxylate + NADP+ + 2 H2O <=> L-erythro-4-Hydroxyglutamate + NADPH + H+ (R04445, EC 1.2.1.88). Catalysed by RHH-type transcriptional regulator, proline utilization regulon repressor / proline dehydrogenase / delta 1-pyrroline-5-carboxylate dehydrogenase: putA.
  Carboxynorspermidine => Norspermidine. Carboxynorspermidine <=> Norspermidine + CO2 (R09082, EC 4.1.1.96). Catalysed by carboxynorspermidine decarboxylase: GV829_12025.

Name of this pathway: Arginine and proline metabolism - Sphingomonas lacunae
KEGG pathway slan00330
Class: Metabolism > Amino acid metabolism

[Modules complete in this genome]
  Proline biosynthesis, glutamate => proline (M00015)
  Proline degradation, proline => glutamate (M00970)
